A KEGG organism pathway
Organism: Thalassospira lucentensis (Prokaryotes > Bacteria > Alphaproteobacteria > Thalassospira)
Derived from the reference map by orthology, which does not show that the pathway is active here.

Reaction sequence 1
Step 1: L-Aspartate => 4-Phospho-L-aspartate. ATP + L-Aspartate <=> ADP + 4-Phospho-L-aspartate (R00480, EC 2.7.2.4). Catalysed by aspartate kinase: R1T41_02325, R1T41_18390.
Step 2: 4-Phospho-L-aspartate => L-Aspartate 4-semialdehyde. L-Aspartate 4-semialdehyde + Orthophosphate + NADP+ <=> 4-Phospho-L-aspartate + NADPH + H+ (R02291, EC 1.2.1.11). Catalysed by aspartate-semialdehyde dehydrogenase: R1T41_09235, R1T41_10035.
Step 3: L-Aspartate 4-semialdehyde => (2S,4S)-4-Hydroxy-2,3,4,5-tetrahydrodipicolinate. L-Aspartate 4-semialdehyde + Pyruvate <=> (2S,4S)-4-Hydroxy-2,3,4,5-tetrahydrodipicolinate + H2O (R10147, EC 4.3.3.7). Catalysed by 4-hydroxy-tetrahydrodipicolinate synthase: R1T41_01310, dapA (R1T41_18820), dapA (R1T41_20310).
Step 4: (2S,4S)-4-Hydroxy-2,3,4,5-tetrahydrodipicolinate => 2,3,4,5-Tetrahydrodipicolinate. 2,3,4,5-Tetrahydrodipicolinate + NAD+ + H2O <=> (2S,4S)-4-Hydroxy-2,3,4,5-tetrahydrodipicolinate + NADH + H+ (R04198, EC 1.17.1.8). Catalysed by 4-hydroxy-tetrahydrodipicolinate reductase: dapB (R1T41_07210). Alternatively: 2,3,4,5-Tetrahydrodipicolinate + NADP+ + H2O <=> (2S,4S)-4-Hydroxy-2,3,4,5-tetrahydrodipicolinate + NADPH + H+ (R04199, EC 1.17.1.8). Catalysed by 4-hydroxy-tetrahydrodipicolinate reductase: dapB.
Step 5: 2,3,4,5-Tetrahydrodipicolinate => N-Succinyl-2-L-amino-6-oxoheptanedioate. Succinyl-CoA + 2,3,4,5-Tetrahydrodipicolinate + H2O <=> CoA + N-Succinyl-2-L-amino-6-oxoheptanedioate (R04365, EC 2.3.1.117). Catalysed by 2,3,4,5-tetrahydropyridine-2,6-dicarboxylate N-succinyltransferase: dapD (R1T41_09070).
Step 6: N-Succinyl-2-L-amino-6-oxoheptanedioate <=> N-Succinyl-LL-2,6-diaminoheptanedioate. N-Succinyl-LL-2,6-diaminoheptanedioate + 2-Oxoglutarate <=> N-Succinyl-2-L-amino-6-oxoheptanedioate + L-Glutamate (R04475, EC 2.6.1.17). Catalysed by acetylornithine/N-succinyldiaminopimelate aminotransferase: R1T41_08735; N-succinyldiaminopimelate aminotransferase: R1T41_20525.
Step 7: N-Succinyl-LL-2,6-diaminoheptanedioate => LL-2,6-Diaminoheptanedioate. N-Succinyl-LL-2,6-diaminoheptanedioate + H2O <=> Succinate + LL-2,6-Diaminoheptanedioate (R02734, EC 3.5.1.18). Catalysed by succinyl-diaminopimelate desuccinylase: dapE (R1T41_09065).
Step 8: LL-2,6-Diaminoheptanedioate <=> meso-2,6-Diaminoheptanedioate (R02735, EC 5.1.1.7). Catalysed by diaminopimelate epimerase: dapF (R1T41_10165).
Step 9: meso-2,6-Diaminoheptanedioate => L-Lysine. meso-2,6-Diaminoheptanedioate <=> L-Lysine + CO2 (R00451, EC 4.1.1.20). Catalysed by diaminopimelate decarboxylase: lysA (R1T41_05250).

Further reactions
meso-2,6-Diaminoheptanedioate => UDP-N-acetylmuramoyl-L-alanyl-gamma-D-glutamyl-meso-2,6-diaminopimelate. ATP + UDP-N-acetylmuramoyl-L-alanyl-D-glutamate + meso-2,6-Diaminoheptanedioate <=> ADP + Orthophosphate + UDP-N-acetylmuramoyl-L-alanyl-gamma-D-glutamyl-meso-2,6-diaminopimelate (R02788, EC 6.3.2.13). Catalysed by UDP-N-acetylmuramoyl-L-alanyl-D-glutamate--2,6-diaminopimelate ligase: R1T41_03250.
UDP-N-acetylmuramoyl-L-alanyl-gamma-D-glutamyl-meso-2,6-diaminopimelate => UDP-N-acetylmuramoyl-L-alanyl-D-glutamyl-6-carboxy-L-lysyl-D-alanyl-D-alanine. ATP + UDP-N-acetylmuramoyl-L-alanyl-gamma-D-glutamyl-meso-2,6-diaminopimelate + D-Alanyl-D-alanine <=> ADP + Orthophosphate + UDP-N-acetylmuramoyl-L-alanyl-D-glutamyl-6-carboxy-L-lysyl-D-alanyl-D-alanine (R04617, EC 6.3.2.10). Catalysed by UDP-N-acetylmuramoyl-tripeptide--D-alanyl-D-alanine ligase: murF (R1T41_03255).
L-Homoserine <=> L-Aspartate 4-semialdehyde. L-Homoserine + NAD+ <=> L-Aspartate 4-semialdehyde + NADH + H+ (R01773, EC 1.1.1.3). Catalysed by homoserine dehydrogenase: R1T41_16505, R1T41_16770.
L-Homoserine <=> L-Aspartate 4-semialdehyde. L-Homoserine + NADP+ <=> L-Aspartate 4-semialdehyde + NADPH + H+ (R01775, EC 1.1.1.3). Catalysed by homoserine dehydrogenase: R1T41_16505, R1T41_16770.

The pathway described above: Lysine biosynthesis - Thalassospira lucentensis
KEGG pathway tlu00300
Class: Metabolism > Amino acid metabolism

Modules complete in this genome
Lysine biosynthesis, succinyl-DAP pathway, aspartate => lysine (M00016)
